EMBL GEMs Fabibacter pacificus CGMCC 1 12402: Mannan Metabolism
Organism: Fabibacter pacificus CGMCC 1 12402
6 reactions and 2 genes.
The model file names no subsystems; reactions are grouped by the subsystem or pathway that their identifiers have in BiGG, VMH, KEGG or MetaCyc, so a group may be only a fragment of its pathway.

1. Hydrolysis of galactomannan (extracellular)
   149 H2O + Galactomannan (n=600 repeat units mannose, alpha-1,4 man) -> 150 Galactomannan(n=4 repeat units mannose, alpha-1,4 man)  (extracellular space)
   Genes: BMW98_RS05065

2. Hydrolysis of galactomannan (extracellular)
   99 H2O + Galactomannan (n=600 repeat units mannose, alpha-1,4 man) -> 100 Galactomannan(n=6 repeat units mannose, alpha-1,4 man)  (extracellular space)
   Genes: BMW98_RS05065

3. Hydrolysis of galactomannan (extracellular)
   124 H2O + Galactomannan (n=600 repeat units mannose, alpha-1,4 man) -> 75 Galactomannan(n=4 repeat units mannose, alpha-1,4 man) + 50 Galactomannan(n=6 repeat units mannose, alpha-1,4 man)  (extracellular space)
   Genes: BMW98_RS05065

4. Hydrolysis of glucomannan (extracellular)
   149 H2O + Glucomannan (n=600 repeat units, glc beta-1,4 man) -> 150 Glucomannan (n=4 repeat units, glc beta-1,4 man)  (extracellular space)
   Genes: BMW98_RS05065 and BMW98_RS10000

5. Hydrolysis of glucomannan (extracellular)
   99 H2O + Glucomannan (n=600 repeat units, glc beta-1,4 man) -> 100 Glucomannan (n=6 repeat units, glc beta-1,4 man)  (extracellular space)
   Genes: BMW98_RS05065 and BMW98_RS10000

6. Hydrolysis of glucomannan (extracellular)
   124 H2O + Glucomannan (n=600 repeat units, glc beta-1,4 man) -> 75 Glucomannan (n=4 repeat units, glc beta-1,4 man) + 50 Glucomannan (n=6 repeat units, glc beta-1,4 man)  (extracellular space)
   Genes: BMW98_RS05065 and BMW98_RS10000